L-leucine biosynthesis in Brettanomyces nanus

Class: Amino-acid biosynthesis. Proteins placed by automatic annotation (unreviewed entries).

Sub-pathway: L-leucine from 3-methyl-2-oxobutanoate
Step 2 of 4: 3-isopropylmalate dehydratase (EC 4.2.1.33). Genes: LEU1 (FOA43_003350, A0A875SAF4)
  (2R,3S)-3-isopropylmalate = (2S)-2-isopropylmalate [RHEA:32287]
Step 3 of 4: 3-isopropylmalate dehydrogenase (EC 1.1.1.85). Genes: LEU2 (FOA43_003109, A0A875S7R6)
  (2R,3S)-3-isopropylmalate + NAD(+) = 4-methyl-2-oxopentanoate + CO2 + NADH [RHEA:32271]
